Nitrate reduction (assimilation) in Kribbella solani

Class: Nitrogen metabolism. Proteins placed by automatic annotation (unreviewed entries).

Member: assimilatory sulfite reductase (ferredoxin) (EC 1.8.7.1). Genes: HDA44_003963 (A0A841DPX0)
  hydrogen sulfide + 6 oxidized [2Fe-2S]-[ferredoxin] + 3 H2O = sulfite + 6 reduced [2Fe-2S]-[ferredoxin] + 7 H(+) [RHEA:23132]
